L-threonine biosynthesis in Stutzerimonas stutzeri ATCC 17588 = LMG 11199

Class: Amino-acid biosynthesis. Proteins placed by automatic annotation (unreviewed entries).

Sub-pathway: L-threonine from L-aspartate
Step 1 of 5: aspartate kinase (EC 2.7.2.4). Genes: lysC (PSTAB_1311, A0A4P1S9C3)
  L-aspartate + ATP = 4-phospho-L-aspartate + ADP [RHEA:23776]
Step 2 of 5: aspartate-semialdehyde dehydrogenase (EC 1.2.1.11). Genes: asd (PSTAB_1671, F8H796)
  L-aspartate 4-semialdehyde + phosphate + NADP(+) = 4-phospho-L-aspartate + NADPH + H(+) [RHEA:24284]
Step 3 of 5: homoserine dehydrogenase (EC 1.1.1.3). Genes: metL (PSTAB_1105, F8H188)
  L-homoserine + NAD(+) = L-aspartate 4-semialdehyde + NADH + H(+) [RHEA:15757]
Step 4 of 5: homoserine kinase (EC 2.7.1.39). Genes: thrB (PSTAB_0166, F8H4B9)
  L-homoserine + ATP = O-phospho-L-homoserine + ADP + H(+) [RHEA:13985]
Step 5 of 5: threonine synthase (EC 4.2.3.1). Genes: thrC (PSTAB_1106, F8H189)
  O-phospho-L-homoserine + H2O = L-threonine + phosphate [RHEA:10840]
